ecModel_batch_curated (Yeast-Species-GEMs, ec_Zygosaccharomyces_rouxii_GEM): Taurine and hypotaurine metabolism
Organism: Zygosaccharomyces rouxii
3 reactions and 3 genes.

1. g-glutamyltransferase, EC 2.3.2.2, 3.4.19.13
   glutathione + L-alanine → L-cysteinylglycine + L-gamma-glutamyl-L-alanine  (cytoplasm)
   Genes: C5DWH7_ZYGRC

2. glutamate decarboxylase (No1)
   H+ + L-glutamate + 3.6075e-05 prot_C5DYG4 → CO2 + gamma-aminobutyrate  (cytoplasm)
   Genes: C5DYG4_ZYGRC

3. glutamate dehydrogenase (NAD) (No1)
   H2O + L-glutamate + NAD + 1.1574e-05 prot_C5DTM8 → 2-oxoglutarate + ammonium + H+ + NADH  (cytoplasm)
   Genes: C5DTM8_ZYGRC